Cholesterol metabolism in Lachnospiraceae nov ERR1022351
Subsystem of AGORA2 Lachnospiraceae nov ERR1022351, a genome-scale metabolic model of Lachnospiraceae nov ERR1022351, version 2.01. It holds 4 reactions and 3 genes.
Reactions are grouped by the subsystem they have in other AGORA2 strains.

reaction | equation | compartment | EC | gene rule | PMID
Dimethylallyltranstransferase | Dimethylallyl diphosphate + Isopentenyl diphosphate -> Geranyl diphosphate + Diphosphate | cytoplasm | 2.5.1.1 | unknown genes and ERR1022351.contigs.RAST.CDS.1978 | -
Geranyltranstransferase | Geranyl diphosphate + Isopentenyl diphosphate -> Farnesyl diphosphate + Diphosphate | cytoplasm | 2.5.1.10 | ERR1022351.contigs.RAST.CDS.1978 and unknown genes | -
Farnesyltranstransferase | Farnesyl diphosphate + Isopentenyl diphosphate -> 2-trans,6-trans,10-trans-geranylgeranyl diphosphate(3-) + Diphosphate | cytoplasm | 2.5.1.29 | ERR1022351.contigs.RAST.CDS.979 | -
Farnesyltranstransferase (Trans, Trans, Cis-Geranylgeranyl Diphosphate-Generating) | Farnesyl diphosphate + Isopentenyl diphosphate -> Diphosphate + trans,trans,cis-Geranylgeranyl diphosphate | cytoplasm | 2.5.1.- | ERR1022351.contigs.RAST.CDS.696 | -

Genes: ERR1022351.contigs.RAST.CDS.1978, ERR1022351.contigs.RAST.CDS.979, ERR1022351.contigs.RAST.CDS.696